EMBL GEMs Derxia gummosa DSM 723: Aromatic Compounds Degradation, B Ketoadipate pathway
Organism: Derxia gummosa DSM 723
8 reactions and 11 genes.
The model file names no subsystems; reactions are grouped by the subsystem or pathway that their identifiers have in BiGG, VMH, KEGG or MetaCyc, so a group may be only a fragment of its pathway.

- 4-Hydroxybenzoate + H+ + NADPH + O2 → H2O + NADP+ + 3,4-Dihydroxybenzoate in the cytosol. 4 hydroxybenzoate NADPHoxygen oxidoreductase  3 hydroxylating (EC 1.14.13.33), encoded by WP_034410954.1.
- H+ + NADH + O2 + Benzoate → NAD+ + Cis-1,2-Dihydroxycyclohexa-3,5-diene-1-carboxylate in the cytosol. Benzoate 1,2-dioxygenase (EC 1.14.12.10), encoded by (WP_028311571.1 and WP_028311662.1 and WP_034410487.1) or (WP_028311577.1 and WP_028311662.1 and WP_028311663.1).
- NAD+ + Cis-1,2-Dihydroxycyclohexa-3,5-diene-1-carboxylate → CO2 + NADH + Catechol in the cytosol. 1,2-dihydrodihydroxybenzoate dehydrogenase (EC 1.3.1.25), encoded by WP_084545048.1.
- 3-Dehydroshikimate → H2O + 3,4-Dihydroxybenzoate in the cytosol. Dehydroshikimate dehydratase (EC 4.2.1.118), encoded by WP_051378279.1.
- ATP + CoA + Ferulate → AMP + Diphosphate + Feruloyl-CoA in the cytosol. Feruloyl coenzyme A synthetase  AMP forming (EC 6.2.1.34), encoded by WP_034411023.1.
- H2O + Feruloyl-CoA → Acetyl-CoA + Vanillin in the cytosol. Enoyl coa hydratasealdolase (EC 4.1.2.41), no gene assigned.
- H2O + NAD+ + Vanillin → 2 H+ + NADH + Vanillate in the cytosol. VanillinNAD oxidoreductase (EC 1.2.1.67), no gene assigned.
- H+ + NADH + O2 + Vanillate → Formaldehyde + H2O + NAD+ + 3,4-Dihydroxybenzoate in the cytosol. Vanillateoxygen oxidoreductase  demethylating (EC 1.14.13.82), encoded by WP_028311302.1 and WP_051378468.1.